Riboflavin metabolism - Thermoleophilum album
KEGG pathway talu00740
Organism: Thermoleophilum album (Prokaryotes > Bacteria > Actinomycetota > Thermoleophilum)
Projected from a reference pathway through KEGG orthologs, so not all of it need apply to this organism.
Class: Metabolism > Metabolism of cofactors and vitamins

Riboflavin biosynthesis, plants and bacteria, GTP => riboflavin/FMN/FAD (module M00125, partly present):
Step 1: GTP => 2,5-Diamino-6-(5-phospho-D-ribosylamino)pyrimidin-4(3H)-one. GTP + 4 H2O <=> Formate + 2,5-Diamino-6-(5-phospho-D-ribosylamino)pyrimidin-4(3H)-one + 2 Orthophosphate (R00425, EC 3.5.4.25). Catalysed by 3,4-dihydroxy 2-butanone 4-phosphate synthase / GTP cyclohydrolase II: JDY09_03950.
Step 2: 2,5-Diamino-6-(5-phospho-D-ribosylamino)pyrimidin-4(3H)-one => 5-Amino-6-(5'-phosphoribosylamino)uracil. 2,5-Diamino-6-(5-phospho-D-ribosylamino)pyrimidin-4(3H)-one + H2O <=> 5-Amino-6-(5'-phosphoribosylamino)uracil + Ammonia (R03459, EC 3.5.4.26). Catalysed by diaminohydroxyphosphoribosylaminopyrimidine deaminase / 5-amino-6-(5-phosphoribosylamino)uracil reductase: ribD (JDY09_03940).
Step 3: 5-Amino-6-(5'-phosphoribosylamino)uracil => 5-Amino-6-(5'-phospho-D-ribitylamino)uracil. 5-Amino-6-(5'-phospho-D-ribitylamino)uracil + NADP+ <=> 5-Amino-6-(5'-phosphoribosylamino)uracil + NADPH + H+ (R03458, EC 1.1.1.193). Catalysed by diaminohydroxyphosphoribosylaminopyrimidine deaminase / 5-amino-6-(5-phosphoribosylamino)uracil reductase: ribD.
Step 4: 5-Amino-6-(5'-phospho-D-ribitylamino)uracil => 5-Amino-6-(1-D-ribitylamino)uracil. Reaction R07280. No gene is listed for this step.
Step 5: New starting compound: D-Ribulose 5-phosphate => L-3,4-Dihydroxybutan-2-one 4-phosphate. D-Ribulose 5-phosphate <=> L-3,4-Dihydroxybutan-2-one 4-phosphate + Formate (R07281, EC 4.1.99.12). Catalysed by 3,4-dihydroxy 2-butanone 4-phosphate synthase / GTP cyclohydrolase II: JDY09_03950.
Step 6: 5-Amino-6-(1-D-ribitylamino)uracil + L-3,4-Dihydroxybutan-2-one 4-phosphate => 6,7-Dimethyl-8-(D-ribityl)lumazine. 5-Amino-6-(1-D-ribitylamino)uracil + L-3,4-Dihydroxybutan-2-one 4-phosphate <=> 6,7-Dimethyl-8-(D-ribityl)lumazine + 2 H2O + Orthophosphate (R04457, EC 2.5.1.78). Catalysed by 6,7-dimethyl-8-ribityllumazine synthase: ribH (JDY09_03955).
Step 7: 6,7-Dimethyl-8-(D-ribityl)lumazine => Riboflavin. 2 6,7-Dimethyl-8-(D-ribityl)lumazine <=> Riboflavin + 5-Amino-6-(1-D-ribitylamino)uracil (R00066, EC 2.5.1.9). Catalysed by riboflavin synthase: JDY09_03945.
Step 8: Riboflavin => FMN. ATP + Riboflavin <=> ADP + FMN (R00549, EC 2.7.1.26). Catalysed by riboflavin kinase / FMN adenylyltransferase: ribF (JDY09_05220).
Step 9: FMN => FAD. ATP + FMN <=> Diphosphate + FAD (R00161, EC 2.7.7.2). Catalysed by riboflavin kinase / FMN adenylyltransferase: ribF.

Further reactions:
Dimethylallyl diphosphate => Dimethylallyl phosphate. Dimethylallyl diphosphate + H2O <=> Dimethylallyl phosphate + Orthophosphate (R12896, EC 3.6.1.-). Catalysed by ADP-ribose diphosphatase: JDY09_05555.

Compounds on the reference map, across all species:
FAD; GTP; FMN; D-Ribulose 5-phosphate; Dimethylallyl diphosphate; Riboflavin; Ribitol; Reduced riboflavin; 5-Amino-6-(5'-phosphoribosylamino)uracil; 2,5-Diamino-6-(5-phospho-D-ribosylamino)pyrimidin-4(3H)-one; FADH2; Prenol; Lumichrome; Reduced FMN; Dimethylbenzimidazole; 6,7-Dimethyl-8-(D-ribityl)lumazine; 5-Amino-6-(5'-phospho-D-ribitylamino)uracil; 5-Amino-6-(1-D-ribitylamino)uracil; 7-Hydroxy-6-methyl-8-ribityllumazine; L-3,4-Dihydroxybutan-2-one 4-phosphate; 2-Amino-5-formylamino-6-(5-phospho-D-ribosylamino)pyrimidin-4(3H)-one; 2,5-Diamino-6-(5-phospho-D-ribitylamino)pyrimidin-4(3H)-one; Dimethylallyl phosphate; Prenylated FMNH2

Related pathways:
Pentose phosphate pathway; Pentose and glucuronate interconversions; Purine metabolism; Porphyrin metabolism; Terpenoid backbone biosynthesis
